NAD biosynthesis in Floricoccus penangensis ML061-4

Genome GCF_023704295.1 (Bacilli); 6 of 9 orthologous groups present.

- PncB, Nicotinate phosphoribosyltransferase (COG1488; EC 6.3.4.21): KIW23_RS02955 (WP_251315299.1, 465 aa), KIW23_RS03700 (WP_251315418.1, 486 aa)
  5-phospho-alpha-D-ribose 1-diphosphate + nicotinate + ATP + H2O = nicotinate beta-D-ribonucleotide + ADP + phosphate + diphosphate
- NadD, Nicotinate mononucleotide adenylyltransferase (COG1057; EC 2.7.7.18): KIW23_RS03710 (WP_251315420.1, 192 aa), KIW23_RS09875 (WP_070787484.1, 200 aa)
  nicotinate beta-D-ribonucleotide + ATP + H(+) = deamido-NAD(+) + diphosphate
- NadE, NAD+ synthase (COG0171; EC 6.3.1.5): KIW23_RS03705 (WP_251315419.1, 274 aa)
  deamido-NAD(+) + NH4(+) + ATP = AMP + diphosphate + NAD(+) + H(+)
- NadR, Nicotinamide mononucleotide adenylyltransferase (COG1056; EC 2.7.7.1): KIW23_RS01335 (WP_251315112.1, 381 aa)
  beta-nicotinamide D-ribonucleotide + ATP + H(+) = diphosphate + NAD(+)
- PncC, Nicotinamide mononucleotide deamidase (COG1546; EC 3.5.1.42): KIW23_RS08465 (WP_251314567.1, 420 aa)
  beta-nicotinamide D-ribonucleotide + H2O = nicotinate beta-D-ribonucleotide + NH4(+)
- NadR3, Ribosylnicotinamide kinase (COG3172; EC 2.7.1.22): KIW23_RS01335 (WP_251315112.1, 381 aa)
  beta-nicotinamide D-riboside + ATP = beta-nicotinamide D-ribonucleotide + ADP + H(+)
Not found in this genome: NadB (COG0029), NadA (COG0379), NadC (COG0157)
